# Cyanoamino acid metabolism - Methylocystis iwaonis
KEGG pathway miwa00460
Organism: Methylocystis iwaonis (Prokaryotes > Bacteria > Alphaproteobacteria > Methylocystis)
Genes are placed on KEGG's reference pathway by orthology. The organism may not use every step.
Class: Metabolism > Metabolism of other amino acids

[Reactions]
  alpha-Aminopropiononitrile => Alanine. alpha-Aminopropiononitrile + 2 H2O <=> Alanine + Ammonia (R03542, EC 3.5.5.1). Catalysed by nitrilase: SS37A_37470.
  gamma-Amino-gamma-cyanobutanoate => Glutamate. gamma-Amino-gamma-cyanobutanoate + 2 H2O <=> Glutamate + Ammonia (R01887, EC 3.5.5.1). Catalysed by nitrilase: SS37A_37470.
  L-Asparagine => L-Aspartate. L-Asparagine + H2O <=> L-Aspartate + Ammonia (R00485, EC 3.5.1.1). Catalysed by L-asparaginase / beta-aspartyl-peptidase: SS37A_10340.
  Glycine <=> L-Serine. 5,10-Methylenetetrahydrofolate + Glycine + H2O <=> Tetrahydrofolate + L-Serine (R00945, EC 2.1.2.1). Catalysed by glycine hydroxymethyltransferase: glyA_1 (SS37A_12500), glyA_2 (SS37A_34090).
